Sulfur metabolism - Streptomyces antimycoticus
KEGG pathway sant00920
Organism: Streptomyces antimycoticus (Prokaryotes > Bacteria > Actinomycetota > Streptomyces)
Genes are placed on KEGG's reference pathway by orthology. The organism may not use every step.
Only part of this genome's gene assignments is listed here.
Class: Metabolism > Energy metabolism

Sulfur is an essential element for life and the metabolism of organic sulfur compounds plays an important role in the global sulfur cycle. Sulfur occurs in various oxidation states ranging from +6 in sulfate to -2 in sulfide (H2S). Sulfate reduction can occur in both an energy consuming assimilatory pathway and an energy producing dissimilatory pathway. The assimilatory pathway, which is found in a wide range of organisms, produces reduced sulfur compounds for the biosynthesis of S-containing amino acids and does not lead to direct excretion of sulfide. In the dissimilatory pathway, which is restricted to obligatory anaerobic bacterial and archaeal lineages, sulfate (or sulfur) is the terminal electron acceptor of the respiratory chain producing large quantities of inorganic sulfide. Both pathways start from the activation of sulfate by reaction with ATP to form adenylyl sulfate (APS). In the assimilatory pathway APS is converted to 3'-phosphoadenylyl sulfate (PAPS) and then reduced to sulfite, and sulfite is further reduced to sulfide by the assimilatory sulfite reductase. In the dissimilatory pathway APS is directly reduced to sulfite, and sulfite is further reduced to sulfide by the dissimilatory sulfite reductase. The capacity for oxidation of sulfur is quite widespread among bacteria and archaea, comprising phototrophs and chemolithoautotrophs. The SOX (sulfur-oxidation) system is a well-known sulfur oxidation pathway and is found in both photosynthetic and non-photosynthetic sulfur-oxidizing bacteria. Green sulfur bacteria and purple sulfur bacteria carry out anoxygenic photosynthesis with reduced sulfur compounds such as sulfide and elemental sulfur, as well as thiosulfate (in some species with the SOX system), as the electron donor for photoautotrophic growth. In some chemolithoautotrophic sulfur oxidizers (such as Thiobacillus denitrificans), it has been suggested that dissimilatory sulfur reduction enzymes operate in the reverse direction, forming a sulfur oxidation pathway from sulfite to APS and then to sulfate.

Assimilatory sulfate reduction, sulfate => H2S (module M00176, complete in this genome):
Step 1: Sulfate <=> Adenylyl sulfate. ATP + Sulfate <=> Diphosphate + Adenylyl sulfate (R00529, EC 2.7.7.4). Catalysed by sulfate adenylyltransferase subunit 1: QR300_08225, QR300_11770; sulfate adenylyltransferase subunit 2: cysD (QR300_08230), cysD (QR300_11765).
Step 2: Adenylyl sulfate => 3'-Phosphoadenylyl sulfate. ATP + Adenylyl sulfate <=> ADP + 3'-Phosphoadenylyl sulfate (R00509, EC 2.7.1.25). Catalysed by adenylylsulfate kinase: cysC (QR300_11760).
Step 3: 3'-Phosphoadenylyl sulfate => Sulfite. Thioredoxin + 3'-Phosphoadenylyl sulfate <=> Thioredoxin disulfide + Sulfite + Adenosine 3',5'-bisphosphate (R02021, EC 1.8.4.8). Catalysed by phosphoadenosine phosphosulfate reductase: QR300_11755.
Step 4: Sulfite <=> Hydrogen sulfide. Hydrogen sulfide + 6 Oxidized ferredoxin + 3 H2O <=> Sulfite + 6 Reduced ferredoxin + 6 H+ (R00859, EC 1.8.7.1). Catalysed by sulfite reductase (ferredoxin): QR300_11745.

Further reactions:
- O-Acetyl-L-serine + Hydrogen sulfide => L-Cysteine. O-Acetyl-L-serine + Hydrogen sulfide <=> L-Cysteine + Acetate (R00897, EC 2.5.1.47). Catalysed by cysteine synthase: QR300_36775.
- Thiosulfate => Tetrathionate. 2 Thiosulfate + Decylubiquinone <=> Tetrathionate + Decylubiquinol (R07177, EC 1.8.5.2). Catalysed by thiosulfate dehydrogenase (quinone) large subunit: QR300_00145, QR300_18435, QR300_24655.
- O-Succinyl-L-homoserine + Hydrogen sulfide => Succinate + L-Homocysteine. O-Succinyl-L-homoserine + Hydrogen sulfide <=> L-Homocysteine + Succinate (R01288, EC 2.5.1.48). Catalysed by cystathionine gamma-synthase: QR300_17125.
- Thiosulfate => Sulfite. Thiosulfate + Cyanide ion <=> Sulfite + Thiocyanate (R01931, EC 2.8.1.1). Catalysed by thiosulfate/3-mercaptopyruvate sulfurtransferase: QR300_12555, QR300_20095.
- Taurine => Sulfite. Taurine + 2-Oxoglutarate + Oxygen <=> Sulfite + Aminoacetaldehyde + Succinate + CO2 (R05320, EC 1.14.11.17). Catalysed by taurine dioxygenase: QR300_40340.
- Alkanesulfonate => Sulfite. Alkanesulfonate + Reduced FMN + Oxygen <=> Aldehyde + FMN + Sulfite + H2O (R07210, EC 1.14.14.5). Catalysed by FMN reductase: ssuE (QR300_09735); alkanesulfonate monooxygenase: QR300_09745, QR300_40155.
- Methanesulfonic acid => Sulfite. Methanesulfonic acid + Reduced FMN + Oxygen <=> FMN + Sulfite + H2O + Formaldehyde (R10206, EC 1.14.14.34, 1.14.14.5). Catalysed by FMN reductase: ssuE; alkanesulfonate monooxygenase: QR300_09745, QR300_40155.

Other genes on the map:
- QR300_11785: ABC transporter permease [K15554]
- QR300_36330: ABC transporter permease [K15554]
- QR300_11780: ABC transporter ATP-binding protein [K15555; EC 7.6.2.14]
- QR300_19350: UTRA domain-containing protein [K15555; EC 7.6.2.14]
- QR300_36325: ABC transporter ATP-binding protein [K15555; EC 7.6.2.14]
- QR300_39035: ABC transporter ATP-binding protein [K15555; EC 7.6.2.14]
- QR300_40275: ABC transporter ATP-binding protein [K15555; EC 7.6.2.14]

Modules complete in this genome:
- Assimilatory sulfate reduction, sulfate => H2S (M00176)
